One subsystem of EMBL GEMs Mucilaginibacter pedocola TBZ30, a genome-scale metabolic model of Mucilaginibacter pedocola TBZ30: 96 reactions and 46 genes.
The model file names no subsystems; reactions are grouped by the subsystem or pathway that their identifiers have in BiGG, VMH, KEGG or MetaCyc, so a group may be only a fragment of its pathway.

1. 3-oxoacyl-[acyl-carrier-protein] reductase (n-C4:0), EC 1.1.1.100
   Acetoacetyl-ACP + H+ + NADPH ⇌ (3R)-3-Hydroxyacyl-[acyl-carrier protein] + NADP+  (cytosol)
   Genes: WP_078349670.1 or WP_078350337.1 or WP_078350792.1

2. 3-hydroxyacyl-[acyl-carrier-protein] dehydratase (n-C4:0), EC 4.2.1.58
   (3R)-3-Hydroxyacyl-[acyl-carrier protein] → But-2-enoyl-[acyl-carrier protein] + H2O  (cytosol)

3. Enoyl-[acyl-carrier-protein] reductase (NADH) (n-C4:0), EC 2.3.1.-
   But-2-enoyl-[acyl-carrier protein] + H+ + NADH → Butyryl-ACP (n-C4:0ACP) + NAD+  (cytosol)
   Genes: WP_078346780.1 or WP_078349541.1

4. 3-oxoacyl-[acyl-carrier-protein] synthase (n-C6:0), EC 2.3.1.86
   Butyryl-ACP (n-C4:0ACP) + H+ + Malonyl-[acyl-carrier protein] → 3-Oxohexanoyl-[acyl-carrier protein] + Acyl carrier protein + CO2  (cytosol)
   Genes: WP_078346516.1 or WP_078349278.1

5. 3-oxoacyl-[acyl-carrier-protein] reductase (n-C6:0), EC 2.3.1.86
   3-Oxohexanoyl-[acyl-carrier protein] + H+ + NADPH ⇌ (R)-3-Hydroxyhexanoyl-[acyl-carrier protein] + NADP+  (cytosol)
   Genes: WP_078349670.1 or WP_078350337.1 or WP_078350792.1

6. 3-hydroxyacyl-[acyl-carrier-protein] dehydratase (n-C6:0), EC 4.2.1.59
   (R)-3-Hydroxyhexanoyl-[acyl-carrier protein] → H2O + Trans-Hex-2-enoyl-[acyl-carrier protein]  (cytosol)

7. Enoyl-[acyl-carrier-protein] reductase (NADH) (n-C6:0), EC 2.3.1.-
   H+ + NADH + Trans-Hex-2-enoyl-[acyl-carrier protein] → Hexanoyl-ACP (n-C6:0ACP) + NAD+  (cytosol)
   Genes: WP_078346780.1 or WP_078349541.1

8. 3-oxoacyl-[acyl-carrier-protein] synthase (n-C8:0), EC 2.3.1.86
   H+ + Hexanoyl-ACP (n-C6:0ACP) + Malonyl-[acyl-carrier protein] → 3-Oxooctanoyl-[acyl-carrier protein] + Acyl carrier protein + CO2  (cytosol)
   Genes: WP_078346516.1 or WP_078349278.1

9. 3-oxoacyl-[acyl-carrier-protein] reductase (n-C8:0), EC 2.3.1.86
   3-Oxooctanoyl-[acyl-carrier protein] + H+ + NADPH ⇌ (R)-3-Hydroxyoctanoyl-[acyl-carrier protein] + NADP+  (cytosol)
   Genes: WP_078349670.1 or WP_078350337.1 or WP_078350792.1

10. 3-hydroxyacyl-[acyl-carrier-protein] dehydratase (n-C8:0), EC 4.2.1.59
   (R)-3-Hydroxyoctanoyl-[acyl-carrier protein] → H2O + Trans-Oct-2-enoyl-[acyl-carrier protein]  (cytosol)

11. Enoyl-[acyl-carrier-protein] reductase (NADH) (n-C8:0), EC 2.3.1.-
   H+ + NADH + Trans-Oct-2-enoyl-[acyl-carrier protein] → NAD+ + Octanoyl-ACP (n-C8:0ACP)  (cytosol)
   Genes: WP_078346780.1 or WP_078349541.1

12. 3-oxoacyl-[acyl-carrier-protein] synthase (n-C10:0), EC 2.3.1.86
   H+ + Malonyl-[acyl-carrier protein] + Octanoyl-ACP (n-C8:0ACP) → 3-Oxodecanoyl-[acyl-carrier protein] + Acyl carrier protein + CO2  (cytosol)
   Genes: WP_078346516.1 or WP_078349278.1

13. 3-oxoacyl-[acyl-carrier-protein] reductase (n-C10:0), EC 2.3.1.86
   3-Oxodecanoyl-[acyl-carrier protein] + H+ + NADPH ⇌ (R)-3-Hydroxydecanoyl-[acyl-carrier protein] + NADP+  (cytosol)
   Genes: WP_078349670.1 or WP_078350337.1 or WP_078350792.1

14. 3-hydroxyacyl-[acyl-carrier-protein] dehydratase (n-C10:0), EC 4.2.1.59
   (R)-3-Hydroxydecanoyl-[acyl-carrier protein] → H2O + Trans-Dec-2-enoyl-[acyl-carrier protein]  (cytosol)

15. Enoyl-[acyl-carrier-protein] reductase (NADH) (n-C10:0), EC 2.3.1.-
   H+ + NADH + Trans-Dec-2-enoyl-[acyl-carrier protein] → Decanoyl-ACP (n-C10:0ACP) + NAD+  (cytosol)
   Genes: WP_078346780.1 or WP_078349541.1

16. 3-oxoacyl-[acyl-carrier-protein] synthase (n-C12:0), EC 2.3.1.86
   Decanoyl-ACP (n-C10:0ACP) + H+ + Malonyl-[acyl-carrier protein] → 3-Oxododecanoyl-[acyl-carrier protein] + Acyl carrier protein + CO2  (cytosol)
   Genes: WP_078346516.1 or WP_078349278.1

17. 3-oxoacyl-[acyl-carrier-protein] reductase (n-C12:0), EC 2.3.1.86
   3-Oxododecanoyl-[acyl-carrier protein] + H+ + NADPH ⇌ (R)-3-Hydroxydodecanoyl-[acyl-carrier protein] + NADP+  (cytosol)
   Genes: WP_078349670.1 or WP_078350337.1 or WP_078350792.1

18. 3-hydroxyacyl-[acyl-carrier-protein] dehydratase (n-C12:0), EC 4.2.1.59
   (R)-3-Hydroxydodecanoyl-[acyl-carrier protein] → H2O + Trans-Dodec-2-enoyl-[acyl-carrier protein]  (cytosol)

19. Enoyl-[acyl-carrier-protein] reductase (NADH) (n-C12:0), EC 2.3.1.-
   H+ + NADH + Trans-Dodec-2-enoyl-[acyl-carrier protein] → Dodecanoyl-ACP (n-C12:0ACP) + NAD+  (cytosol)
   Genes: WP_078346780.1 or WP_078349541.1

20. 3-oxoacyl-[acyl-carrier-protein] synthase (n-C14:0), EC 2.3.1.86
   Dodecanoyl-ACP (n-C12:0ACP) + H+ + Malonyl-[acyl-carrier protein] → 3-Oxotetradecanoyl-[acyl-carrier protein] + Acyl carrier protein + CO2  (cytosol)
   Genes: WP_078346516.1 or WP_078349278.1

21. 3-oxoacyl-[acyl-carrier-protein] reductase (n-C14:0), EC 2.3.1.86
   3-Oxotetradecanoyl-[acyl-carrier protein] + H+ + NADPH ⇌ (R)-3-Hydroxytetradecanoyl-[acyl-carrier protein] + NADP+  (cytosol)
   Genes: WP_078349670.1 or WP_078350337.1 or WP_078350792.1

22. 3-hydroxyacyl-[acyl-carrier-protein] dehydratase (n-C14:0), EC 4.2.1.59
   (R)-3-Hydroxytetradecanoyl-[acyl-carrier protein] → H2O + Trans-Tetradec-2-enoyl-[acyl-carrier protein]  (cytosol)

23. Enoyl-[acyl-carrier-protein] reductase (NADH) (n-C14:0), EC 2.3.1.-
   H+ + NADH + Trans-Tetradec-2-enoyl-[acyl-carrier protein] → Myristoyl-ACP (n-C14:0ACP) + NAD+  (cytosol)
   Genes: WP_078346780.1 or WP_078349541.1

24. 3-oxoacyl-[acyl-carrier-protein] synthase (n-C16:0), EC 2.3.1.86
   H+ + Malonyl-[acyl-carrier protein] + Myristoyl-ACP (n-C14:0ACP) → 3-Oxohexadecanoyl-[acyl-carrier protein] + Acyl carrier protein + CO2  (cytosol)
   Genes: WP_078346516.1 or WP_078349278.1

25. 3-oxoacyl-[acyl-carrier-protein] reductase (n-C16:0), EC 2.3.1.86
   3-Oxohexadecanoyl-[acyl-carrier protein] + H+ + NADPH ⇌ R-3-hydroxypalmitoyl-[acyl-carrier protein] + NADP+  (cytosol)
   Genes: WP_078349670.1 or WP_078350337.1 or WP_078350792.1

26. 3-hydroxyacyl-[acyl-carrier-protein] dehydratase (n-C16:0), EC 4.2.1.59
   R-3-hydroxypalmitoyl-[acyl-carrier protein] → H2O + Trans-Hexadec-2-enoyl-[acyl-carrier protein]  (cytosol)

27. Enoyl-[acyl-carrier-protein] reductase (NADH) (n-C16:0), EC 1.3.1.9
   H+ + NADH + Trans-Hexadec-2-enoyl-[acyl-carrier protein] → NAD+ + Palmitoyl-ACP (n-C16:0ACP)  (cytosol)
   Genes: WP_078346780.1 or WP_078349541.1

28. 3-oxoacyl-[acyl-carrier-protein] synthase (n-C18:0), EC 2.3.1.41
   H+ + Malonyl-[acyl-carrier protein] + Palmitoyl-ACP (n-C16:0ACP) → 3-Oxooctadecanoyl-[acyl-carrier protein] + Acyl carrier protein + CO2  (cytosol)
   Genes: WP_078346516.1 or WP_078349278.1

29. 3-oxoacyl-[acyl-carrier-protein] reductase (n-C18:0), EC 1.1.1.100
   3-Oxooctadecanoyl-[acyl-carrier protein] + H+ + NADPH ⇌ (R)-3-Hydroxyoctadecanoyl-[acyl-carrier protein] + NADP+  (cytosol)
   Genes: WP_078349670.1 or WP_078350337.1 or WP_078350792.1

30. 3-hydroxyacyl-[acyl-carrier-protein] dehydratase (n-C18:0), EC 4.2.1.61
   (R)-3-Hydroxyoctadecanoyl-[acyl-carrier protein] → H2O + Trans-octadec-2-enoyl-[acyl-carrier protein]  (cytosol)

31. Enoyl-[acyl-carrier-protein] reductase (NADH) (n-C18:0), EC 1.3.1.9
   H+ + NADH + Trans-octadec-2-enoyl-[acyl-carrier protein] → NAD+ + Octadecanoyl-ACP (n-C18:0ACP)  (cytosol)
   Genes: WP_078346780.1 or WP_078349541.1

32. Enoyl-[acyl-carrier-protein] reductase (NADPH) (n-C18:0), EC 1.3.1.10
   H+ + NADPH + Trans-octadec-2-enoyl-[acyl-carrier protein] → NADP+ + Octadecanoyl-ACP (n-C18:0ACP)  (cytosol)
   Genes: WP_078349541.1

33. Acyl-[acyl-carrier-protein] synthetase  (n-C14:1), EC 6.2.1.20
   Acyl carrier protein + ATP + Tetradecenoate (n-C14:1) → AMP + Diphosphate + Cis-tetradec-7-enoyl-[acyl-carrier protein] (n-C14:1)  (cytosol)

34. 3-oxoacyl-[acyl-carrier-protein] synthase (n-C16:1), EC 2.3.1.41
   H+ + Malonyl-[acyl-carrier protein] + Cis-tetradec-7-enoyl-[acyl-carrier protein] (n-C14:1) → 3-oxo-cis-palm-9-eoyl-[acyl-carrier protein] + Acyl carrier protein + CO2  (cytosol)
   Genes: WP_078346516.1 or WP_078349278.1

35. 3-oxoacyl-[acyl-carrier-protein] reductase (n-C16:1), EC 1.1.1.100
   3-oxo-cis-palm-9-eoyl-[acyl-carrier protein] + H+ + NADPH → (R)-3-hydroxy-cis-palm-9-eoyl-[acyl-carrier protein] + NADP+  (cytosol)
   Genes: WP_078349670.1 or WP_078350337.1 or WP_078350792.1

36. 3-hydroxyacyl-[acyl-carrier-protein] dehydratase (n-C16:1), EC 4.2.1.61
   (R)-3-hydroxy-cis-palm-9-eoyl-[acyl-carrier protein] → H2O + Trans-3-cis-9-palmitoleoyl-[acyl-carrier protein]  (cytosol)

37. Enoyl-[acyl-carrier-protein] reductase (NADH) (n-C16:1), EC 1.3.1.9
   H+ + NADH + Trans-3-cis-9-palmitoleoyl-[acyl-carrier protein] → Cis-hexadec-9-enoyl-[acyl-carrier protein] (n-C16:1) + NAD+  (cytosol)
   Genes: WP_078346780.1 or WP_078349541.1

38. 3-oxoacyl-[acyl-carrier-protein] synthase (n-C18:1), EC 2.3.1.179
   H+ + Cis-hexadec-9-enoyl-[acyl-carrier protein] (n-C16:1) + Malonyl-[acyl-carrier protein] → 3-oxo-cis-vacc-11-enoyl-[acyl-carrier protein] + Acyl carrier protein + CO2  (cytosol)
   Genes: WP_078346516.1 or WP_078349278.1

39. 3-oxoacyl-[acyl-carrier-protein] reductase (n-C18:1), EC 1.1.1.100
   3-oxo-cis-vacc-11-enoyl-[acyl-carrier protein] + H+ + NADPH → (R)-3-hydroxy-cis-vacc-11-enoyl-[acyl-carrier protein] + NADP+  (cytosol)
   Genes: WP_078349670.1 or WP_078350337.1 or WP_078350792.1

40. 3-hydroxyacyl-[acyl-carrier-protein] dehydratase (n-C18:1), EC 4.2.1.61
   (R)-3-hydroxy-cis-vacc-11-enoyl-[acyl-carrier protein] → H2O + Trans-3-cis-11-vacceoyl-[acyl-carrier protein]  (cytosol)

41. Enoyl-[acyl-carrier-protein] reductase (NADH) (n-C18:1), EC 1.3.1.9
   H+ + NADH + Trans-3-cis-11-vacceoyl-[acyl-carrier protein] → NAD+ + Cis-octadec-11-enoyl-[acyl-carrier protein] (n-C18:1)  (cytosol)
   Genes: WP_078346780.1 or WP_078349541.1

42. Enoyl-[acyl-carrier-protein] reductase (NADPH) (n-C18:1), EC 1.3.1.10
   H+ + NADPH + Trans-3-cis-11-vacceoyl-[acyl-carrier protein] → NADP+ + Cis-octadec-11-enoyl-[acyl-carrier protein] (n-C18:1)  (cytosol)
   Genes: WP_078349541.1

43. Acyl-[acyl-carrier-protein] synthetase  (n-C12:0), EC 6.2.1.
   Acyl carrier protein + ATP + Dodecanoate (n-C12:0) → AMP + Dodecanoyl-ACP (n-C12:0ACP) + Diphosphate  (cytosol)

44. Enoyl-[acyl-carrier-protein] reductase (NADPH) (n-C16:1), EC 1.3.1.10
   H+ + NADPH + Trans-3-cis-9-palmitoleoyl-[acyl-carrier protein] → Cis-hexadec-9-enoyl-[acyl-carrier protein] (n-C16:1) + NADP+  (cytosol)
   Genes: WP_078349541.1

45. Enoyl-[acyl-carrier-protein] reductase (NADPH) (n-C16:0), EC 1.3.1.10
   H+ + NADPH + Trans-Hexadec-2-enoyl-[acyl-carrier protein] → NADP+ + Palmitoyl-ACP (n-C16:0ACP)  (cytosol)
   Genes: WP_078349541.1

46. Enoyl-[acyl-carrier-protein] reductase (NADPH) (n-C14:0), EC 2.3.1.86
   H+ + NADPH + Trans-Tetradec-2-enoyl-[acyl-carrier protein] → Myristoyl-ACP (n-C14:0ACP) + NADP+  (cytosol)
   Genes: WP_078349541.1

47. Enoyl-[acyl-carrier-protein] reductase (NADPH) (n-C12:0), EC 2.3.1.86
   H+ + NADPH + Trans-Dodec-2-enoyl-[acyl-carrier protein] → Dodecanoyl-ACP (n-C12:0ACP) + NADP+  (cytosol)
   Genes: WP_078349541.1

48. Enoyl-[acyl-carrier-protein] reductase (NADPH) (n-C10:0), EC 2.3.1.86
   H+ + NADPH + Trans-Dec-2-enoyl-[acyl-carrier protein] → Decanoyl-ACP (n-C10:0ACP) + NADP+  (cytosol)
   Genes: WP_078349541.1

49. Trans-2-decenoyl-ACP isomerase
   Trans-Dec-2-enoyl-[acyl-carrier protein] ⇌ Cis-dec-3-enoyl-[acyl-carrier protein] (n-C10:1)  (cytosol)

50. 3-oxoacyl-[acyl-carrier-protein] synthase (n-C12:1), EC 2.3.1.41
   Cis-dec-3-enoyl-[acyl-carrier protein] (n-C10:1) + H+ + Malonyl-[acyl-carrier protein] → 3-oxo-cis-dodec-5-enoyl-[acyl-carrier protein] + Acyl carrier protein + CO2  (cytosol)
   Genes: WP_078346516.1 or WP_078349278.1

51. 3-oxoacyl-[acyl-carrier-protein] reductase (n-C12:1), EC 1.1.1.100
   3-oxo-cis-dodec-5-enoyl-[acyl-carrier protein] + H+ + NADPH → (R)-3-hydroxy-cis-dodec-5-enoyl-[acyl-carrier protein] + NADP+  (cytosol)
   Genes: WP_078349670.1 or WP_078350337.1 or WP_078350792.1

52. 3-hydroxyacyl-[acyl-carrier-protein] dehydratase (n-C12:1), EC 4.2.1.61
   (R)-3-hydroxy-cis-dodec-5-enoyl-[acyl-carrier protein] → H2O + Trans-3-cis-5-dodecenoyl-[acyl-carrier protein]  (cytosol)

53. Enoyl-[acyl-carrier-protein] reductase (NADH) (n-C12:1), EC 1.3.1.9
   H+ + NADH + Trans-3-cis-5-dodecenoyl-[acyl-carrier protein] → Cis-dodec-5-enoyl-[acyl-carrier protein] (n-C12:1) + NAD+  (cytosol)
   Genes: WP_078346780.1 or WP_078349541.1

54. 3-oxoacyl-[acyl-carrier-protein] synthase (n-C14:1), EC 2.3.1.41
   Cis-dodec-5-enoyl-[acyl-carrier protein] (n-C12:1) + H+ + Malonyl-[acyl-carrier protein] → 3-oxo-cis-myristol-7-eoyl-[acyl-carrier protein] + Acyl carrier protein + CO2  (cytosol)
   Genes: WP_078346516.1 or WP_078349278.1

55. 3-oxoacyl-[acyl-carrier-protein] reductase (n-C14:1), EC 1.1.1.100
   3-oxo-cis-myristol-7-eoyl-[acyl-carrier protein] + H+ + NADPH → (R)-3-hydroxy-cis-myristol-7-eoyl-[acyl-carrier protein] + NADP+  (cytosol)
   Genes: WP_078349670.1 or WP_078350337.1 or WP_078350792.1

56. 3-hydroxyacyl-[acyl-carrier-protein] dehydratase (n-C14:1), EC 4.2.1.61
   (R)-3-hydroxy-cis-myristol-7-eoyl-[acyl-carrier protein] → H2O + Trans-3-cis-7-myristoleoyl-[acyl-carrier protein]  (cytosol)

57. Enoyl-[acyl-carrier-protein] reductase (NADH) (n-C14:1), EC 1.3.1.9
   H+ + NADH + Trans-3-cis-7-myristoleoyl-[acyl-carrier protein] → NAD+ + Cis-tetradec-7-enoyl-[acyl-carrier protein] (n-C14:1)  (cytosol)
   Genes: WP_078346780.1 or WP_078349541.1

58. Enoyl-[acyl-carrier-protein] reductase (NADPH) (n-C14:1), EC 1.3.1.10
   H+ + NADPH + Trans-3-cis-7-myristoleoyl-[acyl-carrier protein] → NADP+ + Cis-tetradec-7-enoyl-[acyl-carrier protein] (n-C14:1)  (cytosol)
   Genes: WP_078349541.1

59. Enoyl-[acyl-carrier-protein] reductase (NADPH) (n-C12:1), EC 1.3.1.10
   H+ + NADPH + Trans-3-cis-5-dodecenoyl-[acyl-carrier protein] → Cis-dodec-5-enoyl-[acyl-carrier protein] (n-C12:1) + NADP+  (cytosol)
   Genes: WP_078349541.1

60. Enoyl-[acyl-carrier-protein] reductase (NADPH) (n-C8:0), EC 2.3.1.86
   H+ + NADPH + Trans-Oct-2-enoyl-[acyl-carrier protein] → NADP+ + Octanoyl-ACP (n-C8:0ACP)  (cytosol)
   Genes: WP_078349541.1

61. Enoyl-[acyl-carrier-protein] reductase (NADPH) (n-C6:0), EC 2.3.1.86
   H+ + NADPH + Trans-Hex-2-enoyl-[acyl-carrier protein] → Hexanoyl-ACP (n-C6:0ACP) + NADP+  (cytosol)
   Genes: WP_078349541.1

62. Enoyl-[acyl-carrier-protein] reductase (NADPH) (n-C4:0), EC 2.3.1.86
   But-2-enoyl-[acyl-carrier protein] + H+ + NADPH → Butyryl-ACP (n-C4:0ACP) + NADP+  (cytosol)
   Genes: WP_078349541.1

63. D-alanine-D-alanine ligase (reversible), EC 6.3.2.4
   2 D-Alanine + ATP ⇌ ADP + D-Alanyl-D-alanine + H+ + Phosphate  (cytosol)
   Genes: WP_078348482.1 or WP_078349651.1

64. UDP-N-acetylmuramoyl-L-alanyl-D-glutamyl-meso-2,6-diaminopimeloyl-D-alanyl-D-alanine synthetase, EC 6.3.2.10
   D-Alanyl-D-alanine + ATP + UDP-N-acetylmuramoyl-L-alanyl-D-gamma-glutamyl-meso-2,6-diaminopimelate → ADP + H+ + Phosphate + UDP-N-acetylmuramoyl-L-alanyl-D-glutamyl-meso-2,6-diaminopimeloyl-D-alanyl-D-alanine  (cytosol)
   Genes: WP_078347522.1

65. Phospho-N-acetylmuramoyl-pentapeptide-transferase (meso-2,6-diaminopimelate), EC 2.7.8.13
   Undecaprenyl phosphate + UDP-N-acetylmuramoyl-L-alanyl-D-glutamyl-meso-2,6-diaminopimeloyl-D-alanyl-D-alanine → Undecaprenyl-diphospho-N-acetylmuramoyl-L-alanyl-D-glutamyl-meso-2,6-diaminopimeloyl-D-alanyl-D-alanine + UMP  (cytosol)
   Genes: WP_078349762.1

66. UDP-N-acetylglucosamine-N-acetylmuramyl-(pentapeptide)pyrophosphoryl-undecaprenol N-acetylglucosamine transferase, EC 2.4.1.227
   UDP-N-acetyl-D-glucosamine + Undecaprenyl-diphospho-N-acetylmuramoyl-L-alanyl-D-glutamyl-meso-2,6-diaminopimeloyl-D-alanyl-D-alanine → H+ + Undecaprenyl-diphospho-N-acetylmuramoyl-(N-acetylglucosamine)-L-ala-D-glu-meso-2,6-diaminopimeloyl-D-ala-D-ala + UDP  (cytosol)
   Genes: WP_078349759.1

67. Ethanolamine ammonia-lyase, EC 4.3.1.7
   Ethanolamine → Acetaldehyde + Ammonium  (cytosol)
   Genes: WP_078346846.1 and WP_078346847.1

68. Fatty-acid-CoA thioesterase (tetradecanoate), EC 3.1.2.2
   H2O + Tetradecanoyl-CoA (n-C14:0CoA) → CoA + H+ + Tetradecanoate (n-C14:0)  (cytosol)
   Genes: WP_078347887.1

69. Fatty-acid-CoA thioesterase (hexadecanoate), EC 3.1.2.22
   H2O + Palmitoyl-CoA (n-C16:0CoA) → CoA + H+ + Hexadecanoate (n-C16:0)  (cytosol)
   Genes: WP_078347887.1

70. Fatty-acid-CoA ligase (tetradecenoate transport via vectoral Co-A coupling)
   ATP [cytosol] + CoA [cytosol] + H+ [periplasm] + Tetradecenoate (n-C14:1) [periplasm] → AMP [cytosol] + H+ [cytosol] + Diphosphate [cytosol] + Tetradecenoyl-CoA (n-C14:1CoA) [cytosol]

71. Fatty-acid-CoA ligase (hexadecenoate transport via vectoral Co-A coupling)
   ATP [cytosol] + CoA [cytosol] + H+ [periplasm] + Hexadecenoate (n-C16:1) [periplasm] → AMP [cytosol] + H+ [cytosol] + Hexadecenoyl-CoA (n-C16:1CoA) [cytosol] + Diphosphate [cytosol]

72. Fatty-acid-CoA ligase (octadecanoate transport via vectoral Co-A coupling)
   ATP [cytosol] + CoA [cytosol] + H+ [periplasm] + Octadecanoate (n-C18:0) [periplasm] → AMP [cytosol] + H+ [cytosol] + Diphosphate [cytosol] + Stearoyl-CoA (n-C18:0CoA) [cytosol]

73. Fatty-acid-CoA ligase (octadecenoate transport via vectoral Co-A coupling)
   ATP [cytosol] + CoA [cytosol] + H+ [periplasm] + Octadecenoate (n-C18:1) [periplasm] → AMP [cytosol] + H+ [cytosol] + Octadecenoyl-CoA (n-C18:1CoA) [cytosol] + Diphosphate [cytosol]

74. Glucosamine-1-phosphate N-acetyltransferase, EC 2.3.1.157
   Acetyl-CoA + D-Glucosamine 1-phosphate → N-Acetyl-D-glucosamine 1-phosphate + CoA + H+  (cytosol)
   Genes: WP_078348439.1

75. UDP-N-acetylglucosamine diphosphorylase, EC 2.7.7.23
   N-Acetyl-D-glucosamine 1-phosphate + H+ + UTP → Diphosphate + UDP-N-acetyl-D-glucosamine  (cytosol)
   Genes: WP_078348439.1

76. UDP-N-acetylglucosamine:undecaprenylphosphate N-acetylglucosamine -1-phosphate transferase
   UDP-N-acetyl-D-glucosamine + Undecaprenyl phosphate → UMP + Undecaprenyl diphospho N-acetyl-glucosamine  (cytosol)
   Genes: WP_078349787.1

77. UDP-N-acetylglucosamine 1-carboxyvinyltransferase, EC 2.5.1.7
   Phosphoenolpyruvate + UDP-N-acetyl-D-glucosamine → Phosphate + UDP-N-acetyl-3-O-(1-carboxyvinyl)-D-glucosamine  (cytosol)
   Genes: WP_078351348.1

78. UDP-N-acetylenolpyruvoylglucosamine reductase, EC 1.3.1.98
   H+ + NADPH + UDP-N-acetyl-3-O-(1-carboxyvinyl)-D-glucosamine → NADP+ + UDP-N-acetylmuramate  (cytosol)
   Genes: WP_078349849.1

79. UDP-N-acetylmuramoyl-L-alanine synthetase, EC 6.3.2.8
   L-Alanine + ATP + UDP-N-acetylmuramate → ADP + H+ + Phosphate + UDP-N-acetylmuramoyl-L-alanine  (cytosol)
   Genes: WP_078349758.1

80. UDP-N-acetylmuramoyl-L-alanyl-D-glutamate synthetase, EC 6.3.2.9
   ATP + D-Glutamate + UDP-N-acetylmuramoyl-L-alanine → ADP + H+ + Phosphate + UDP-N-acetylmuramoyl-L-alanyl-D-glutamate  (cytosol)
   Genes: WP_078349761.1

81. UDP-N-acetylmuramoyl-L-alanyl-D-glutamyl-meso-2,6-diaminopimelate synthetase, EC 6.3.2.13
   Meso-2,6-Diaminoheptanedioate + ATP + UDP-N-acetylmuramoyl-L-alanyl-D-glutamate → ADP + H+ + Phosphate + UDP-N-acetylmuramoyl-L-alanyl-D-gamma-glutamyl-meso-2,6-diaminopimelate  (cytosol)
   Genes: WP_078349763.1

82. Glucose-1-phosphate thymidylyltransferase, EC 2.7.7.24
   DTTP + D-Glucose 1-phosphate + H+ → DTDPglucose + Diphosphate  (cytosol)
   Genes: WP_078348207.1 or WP_078350950.1 or WP_078351405.1

83. DTDPglucose 4,6-dehydratase, EC 4.2.1.46
   DTDPglucose → DTDP-4-dehydro-6-deoxy-D-glucose + H2O  (cytosol)
   Genes: WP_078347425.1 or WP_078349231.1 or WP_078349565.1 or WP_078349582.1 or WP_078349794.1 or WP_078350938.1 or WP_078350952.1

84. DTDP-4-dehydrorhamnose 3,5-epimerase, EC 5.1.3.13
   DTDP-4-dehydro-6-deoxy-D-glucose → DTDP-4-dehydro-6-deoxy-L-mannose  (cytosol)
   Genes: WP_078349026.1 or WP_078350951.1

85. DTDP-4-dehydrorhamnose reductase, EC 1.1.1.133
   DTDP-4-dehydro-6-deoxy-L-mannose + H+ + NADPH → DTDP-L-rhamnose + NADP+  (cytosol)
   Genes: WP_078347720.1 or WP_078351406.1

86. Glutamine-fructose-6-phosphate transaminase, EC 2.6.1.16
   D-Fructose 6-phosphate + L-Glutamine → D-Glucosamine 6-phosphate + L-Glutamate  (cytosol)
   Genes: WP_078346529.1

87. Phosphoglucosamine mutase, EC 5.4.2.10
   D-Glucosamine 1-phosphate ⇌ D-Glucosamine 6-phosphate  (cytosol)

88. Glutamate racemase, EC 5.1.1.3
   D-Glutamate ⇌ L-Glutamate  (cytosol)
   Genes: WP_078346998.1

89. Myo-inositol 1-phosphatase, EC 3.1.3.25
   H2O + 1D-myo-Inositol 1-phosphate → Myo-Inositol + Phosphate  (cytosol)
   Genes: WP_078345824.1

90. Undecaprenyl-diphosphatase
   H2O + Undecaprenyl diphosphate → H+ + Phosphate + Undecaprenyl phosphate  (cytosol)
   Genes: WP_078346147.1 or WP_078350768.1

91. Undecaprenyl-diphosphatase (periplasm)
   H2O + Undecaprenyl diphosphate → H+ + Phosphate + Undecaprenyl phosphate  (extracellular space)
   Genes: WP_078350768.1

92. Undecaprenyl-diphosphatase (periplasm)
   H2O + Undecaprenyl diphosphate → H+ + Phosphate + Undecaprenyl phosphate  (periplasm)
   Genes: WP_078346147.1 or WP_078350768.1

93. UDPgalactopyranose mutase, EC 5.4.99.9
   UDPgalactose → UDP-D-galacto-1,4-furanose  (cytosol)
   Genes: WP_078351169.1

94. UDPglucose 6-dehydrogenase, EC 1.1.1.22
   H2O + 2 NAD+ + UDPglucose → 3 H+ + 2 NADH + UDP-D-glucuronate  (cytosol)
   Genes: WP_078350970.1

95. GDP-mannose phyrophosphatase, EC 3.6.1.21
   GDP-D-mannose + H2O → GMP + 2 H+ + D-Mannose 1-phosphate  (cytosol)
   Genes: WP_078346452.1

96. Mannose-1-phosphate guanylyltransferase (GDP), EC 2.7.7.22
   GDP + H+ + D-Mannose 1-phosphate → GDP-D-mannose + Phosphate  (cytosol)
   Genes: WP_078346225.1 or WP_078346259.1

Genes: WP_078349670.1, WP_078350337.1, WP_078350792.1, WP_078346516.1, WP_078349278.1, WP_078349787.1, WP_078348482.1, WP_078349651.1, WP_078346780.1, WP_078349541.1, WP_078346846.1, WP_078346847.1, WP_078347887.1, WP_078348439.1, WP_078348207.1, WP_078350950.1, WP_078351405.1, WP_078346452.1, WP_078346529.1, WP_078346998.1, WP_078346225.1, WP_078346259.1, WP_078345824.1, WP_078349762.1, WP_078349026.1, WP_078350951.1, WP_078347720.1, WP_078351406.1, WP_078347425.1, WP_078349231.1, WP_078349565.1, WP_078349582.1, WP_078349794.1, WP_078350938.1, WP_078350952.1, WP_078349763.1, WP_078351348.1, WP_078349759.1, WP_078349761.1, WP_078349758.1, WP_078349849.1, WP_078346147.1, WP_078350768.1, WP_078351169.1, WP_078350970.1, WP_078347522.1

Subsystem: Cell Envelope Biosynthesis